Propanoate degradation in Afipia clevelandensis ATCC 49720

Class: Organic acid metabolism. Proteins placed by automatic annotation (unreviewed entries).

Member: methylisocitrate lyase (EC 4.1.3.30). Genes: HMPREF9696_04075 (K8NTQ9)
  (2S,3R)-3-hydroxybutane-1,2,3-tricarboxylate = pyruvate + succinate [RHEA:16809]
